Organism: Homo sapiens
Evidence: text mining, prediction, high-throughput screens or automatic expansion of pathway diagrams; not curated as such by hand

Text-mined or predicted regulation:
Transcription factors without a cited paper, each regulates transcription of [this gene product]: CTCF, FOS, TAL1 [PAZAR, DoRothEA confidence D]

Target: OR7A17
Identifier: O14581
Protein name: Olfactory receptor 7A17